LPS O-antigen biosynthesis in Pseudomonas brassicae

Class: Bacterial outer membrane biogenesis. Proteins placed by automatic annotation (unreviewed entries).

Member: dTDP-4-dehydrorhamnose reductase (EC 1.1.1.133). Genes: rfbD (G3436_04475, A0A6B3NMG2), G3436_22200 (A0A6B3P2G0)
  dTDP-beta-L-rhamnose + NADP(+) = dTDP-4-dehydro-beta-L-rhamnose + NADPH + H(+) [RHEA:21796]
